Cellular respiration > oxidative phosphorylation > NADH dehydrogenase complex > non-core modules > alpha subcomplex > component NDUFA6
Sorghum bicolor, MapMan bin assignment (PLAZA 5.0)

Identifier: 2.4.1.4.1.5
Parent bin: Cellular respiration > oxidative phosphorylation > NADH dehydrogenase complex > non-core modules > alpha subcomplex

Genes assigned to this bin (1):
- LOC8069571 (NADH dehydrogenase [ubiquinone] 1 alpha subcomplex subunit 6)
